Protein homeostasis > ubiquitin-proteasome system > ubiquitin-fold protein conjugation > ubiquitin conjugation (ubiquitylation) > ubiquitin-ligase E3 activities > RING-domain E3 ligase activities > RING-v-class E3 ligase
Punica granatum, MapMan bin assignment (PLAZA 5.0)

Identifier: 19.2.2.1.4.3.4
Parent bin: Protein homeostasis > ubiquitin-proteasome system > ubiquitin-fold protein conjugation > ubiquitin conjugation (ubiquitylation) > ubiquitin-ligase E3 activities > RING-domain E3 ligase activities

Genes assigned to this bin (11):
PGR004G0309, PGR004G1512, PGR042G1353, PGR042G3311, PGR044G1492, PGR083G0801, PGR102G2380, PGR119G0154, PGR119G0979, PGR119G1221, PGR142G2882
